L-methionine biosynthesis via salvage pathway in Yersinia enterocolitica subsp. palearctica Y11

Class: Amino-acid biosynthesis. Proteins placed by automatic annotation (unreviewed entries).

Sub-pathway: S-methyl-5-thio-alpha-D-ribose 1-phosphate from S-methyl-5'-thioadenosine (hydrolase route)
Step 1 of 2: adenosylhomocysteine nucleosidase (EC 3.2.2.9); methylthioadenosine nucleosidase (EC 3.2.2.16). Genes: mtnN (Y11_39731, A0A0H3NVF5)
  S-methyl-5'-thioadenosine + H2O = 5-(methylsulfanyl)-D-ribose + adenine [RHEA:13617]
  5'-deoxyadenosine + H2O = 5-deoxy-D-ribose + adenine [RHEA:29859]
  S-adenosyl-L-homocysteine + H2O = S-(5-deoxy-D-ribos-5-yl)-L-homocysteine + adenine [RHEA:17805]
Step 2 of 2: S-methyl-5-thioribose kinase (EC 2.7.1.100). Genes: mtnK (Y11_21561, A0A0H3NNR0)
  5-(methylsulfanyl)-D-ribose + ATP = 5-(methylsulfanyl)-alpha-D-ribose 1-phosphate + ADP + H(+) [RHEA:22312]

Sub-pathway: L-methionine from S-methyl-5-thio-alpha-D-ribose 1-phosphate
Step 1 of 6: S-methyl-5-thioribose-1-phosphate isomerase (EC 5.3.1.23). Genes: mtnA (Y11_21581, A0A0H3NLJ4)
  5-(methylsulfanyl)-alpha-D-ribose 1-phosphate = 5-(methylsulfanyl)-D-ribulose 1-phosphate [RHEA:19989]
  5-deoxy-alpha-D-ribose 1-phosphate = 5-deoxy-D-ribulose 1-phosphate [RHEA:61296]
Step 2 of 6: methylthioribulose 1-phosphate dehydratase (EC 4.2.1.109). Genes: mtnB (Y11_21611, A0A0H3NNQ6)
  5-(methylsulfanyl)-D-ribulose 1-phosphate = 5-methylsulfanyl-2,3-dioxopentyl phosphate + H2O [RHEA:15549]
Step 3 of 6: acireductone synthase (EC 3.1.3.77). Genes: mtnC (Y11_21601, A0A0H3NLK3)
  5-methylsulfanyl-2,3-dioxopentyl phosphate + H2O = 1,2-dihydroxy-5-(methylsulfanyl)pent-1-en-3-one + phosphate [RHEA:21700]
Step 5 of 6: acireductone dioxygenase (Ni(2+)-requiring) (EC 1.13.11.53); acireductone dioxygenase (Fe(2+)-requiring) (EC 1.13.11.54). Genes: mtnD (Y11_21591, A0A0H3NRV1)
  1,2-dihydroxy-5-(methylsulfanyl)pent-1-en-3-one + O2 = 3-(methylsulfanyl)propanoate + CO + formate + 2 H(+) [RHEA:14161]
  1,2-dihydroxy-5-(methylsulfanyl)pent-1-en-3-one + O2 = 4-methylsulfanyl-2-oxobutanoate + formate + 2 H(+) [RHEA:24504]
